A KEGG organism pathway
Organism: Marinobacterium iners (Prokaryotes > Bacteria > other Gammaproteobacteria > Marinobacterium)
Genes are placed on KEGG's reference pathway by orthology. The organism may not use every step.

[Reaction sequence 1]
Step 1: UDP-glucose => UDP-glucuronate. UDP-glucose + H2O + 2 NAD+ <=> UDP-glucuronate + 2 NADH + 2 H+ (R00286, EC 1.1.1.22). Catalysed by UDPglucose 6-dehydrogenase: CFI10_10550, CFI10_18130.
Step 2: UDP-glucuronate <=> UDP-D-galacturonate (R01385, EC 5.1.3.6). Catalysed by UDP-glucuronate 4-epimerase: CFI10_18125.

[Further reactions]
D-Glucuronolactone <=> D-Glucarate. D-Glucuronolactone + NAD+ + 2 H2O <=> D-Glucarate + NADH + H+ (R02957, EC 1.2.1.3). Catalysed by aldehyde dehydrogenase (NAD+): CFI10_08090.
2,5-Dioxopentanoate <=> 2-Oxoglutarate. 2,5-Dioxopentanoate + NADP+ + H2O <=> 2-Oxoglutarate + NADPH + H+ (R00264, EC 1.2.1.3). Catalysed by aldehyde dehydrogenase (NAD+): CFI10_08090.

This pathway is Ascorbate and aldarate metabolism - Marinobacterium iners.
KEGG pathway mgeo00053
Class: Metabolism > Carbohydrate metabolism

[Modules complete in this genome]
UDP-GlcA/GalA biosynthesis, UDP-Glc => UDP-GlcA => UDP-GalA (M00999)
